One subsystem of EMBL GEMs Pseudomonas anguilliseptica DSM 12111, a genome-scale metabolic model of Pseudomonas anguilliseptica DSM 12111: 11 reactions and 17 genes.
The model file names no subsystems; reactions are grouped by the subsystem or pathway that their identifiers have in BiGG, VMH, KEGG or MetaCyc, so a group may be only a fragment of its pathway.

1. Alanine racemase, EC 5.1.1.1
   L-Alanine <=> D-Alanine  (cytosol)
   Genes: WP_090376750.1 or WP_090379809.1

2. D-Amino acid dehydrogenase, EC 1.4.99.1
   D-Alanine + FAD + H2O => FADH2 + Ammonium + Pyruvate  (cytosol)
   Genes: WP_090379803.1

3. L-alanine transaminase, EC 2.6.1.2
   2-Oxoglutarate + L-Alanine <=> L-Glutamate + Pyruvate  (cytosol)
   Genes: WP_090375360.1 or WP_090386767.1 or WP_090387169.1

4. Aspartate transaminase, EC 2.6.1.1
   2-Oxoglutarate + L-Aspartate <=> L-Glutamate + Oxaloacetate  (cytosol)
   Genes: WP_090375360.1 or WP_090375485.1 or WP_090386618.1 or WP_090387169.1 or WP_090387811.1

5. E L-alanine-alpha-keto acid aminotransferase, EC 2.6.1.12
   L-Alanine + Oxaloacetate <=> L-Aspartate + Pyruvate  (cytosol)
   Genes: WP_090377006.1

6. Asparagine synthase (glutamine-hydrolysing), EC 6.3.5.4
   L-Aspartate + ATP + L-Glutamine + H2O => AMP + L-Asparagine + L-Glutamate + H+ + Diphosphate  (cytosol)
   Genes: WP_090376258.1 or WP_090387425.1

7. L-asparaginase, EC 3.5.1.38
   L-Asparagine + H2O => L-Aspartate + Ammonium  (cytosol)
   Genes: WP_090377792.1 or WP_090385918.1

8. L-aspartate oxidase, EC 1.4.3.2
   L-Aspartate + H2O + O2 => Hydrogen peroxide + Ammonium + Oxaloacetate  (cytosol)
   Genes: WP_090383615.1

9. L-aspartase, EC 4.3.1.1
   L-Aspartate => Fumarate + Ammonium  (cytosol)
   Genes: WP_090387633.1

10. Aspartate semialdehyde dehydrogenase  irreversible, EC 1.2.1.11
   4-Phospho-L-aspartate + H+ + NADPH => L-Aspartate 4-semialdehyde + NADP+ + Phosphate  (cytosol)
   Genes: WP_090384382.1

11. L-asparaginase, EC 3.5.1.38
   L-Asparagine + H2O => L-Aspartate + Ammonium  (periplasm)
   Genes: WP_090385918.1

Genes: WP_090376750.1, WP_090379809.1, WP_090375360.1, WP_090386767.1, WP_090387169.1, WP_090384382.1, WP_090377792.1, WP_090385918.1, WP_090376258.1, WP_090387425.1, WP_090383615.1, WP_090387633.1, WP_090375485.1, WP_090386618.1, WP_090387811.1, WP_090377006.1, WP_090379803.1

Subsystem: Alanine and Aspartate Metabolism